Thiamine metabolism in Weissella confusa LBAE C39 2
Subsystem of AGORA2 Weissella confusa LBAE C39 2, a genome-scale metabolic model of Weissella confusa LBAE C39 2, version 2.01. It holds 8 reactions and 13 genes.

1. Thiamin Pyrophosphokinase (Ec 2.7.6.2) (TMDPK)
   ATP + Thiamin → AMP + H+ + Thiamine diphosphate  (cytosol)
   Genes: g.24438.CDS.1130

2. thiaminase (TMN), EC 3.5.99.2
   H2O + Thiamin → 4-Amino-5-hydroxymethyl-2-methylpyrimidine + 4-Methyl-5-(2-hydroxyethyl)-thiazole + H+  (cytosol)
   Genes: g.24438.CDS.589 or g.24438.CDS.1127 or g.24438.CDS.625

3. hydroxymethylpyrimidine kinase (ATP) (HMPK1), EC 2.7.1.49
   4-Amino-5-hydroxymethyl-2-methylpyrimidine + ATP → 4-Amino-2-methyl-5-phosphomethylpyrimidine + ADP + H+  (cytosol)
   Genes: 1127131.3.peg.1926 or 1127131.3.peg.193

4. phosphomethylpyrimidine kinase (PMPK), EC 2.7.4.7
   4-Amino-2-methyl-5-phosphomethylpyrimidine + ATP → 2-Methyl-4-amino-5-hydroxymethylpyrimidine diphosphate + ADP  (cytosol)
   Genes: 1127131.3.1926_18.peg

5. thiamine-phosphate diphosphorylase (TMPPP), EC 2.5.1.3
   2-Methyl-4-amino-5-hydroxymethylpyrimidine diphosphate + 4-Methyl-5-(2-phosphoethyl)-thiazole + H+ → Diphosphate + Thiamin monophosphate  (cytosol)
   Genes: 1127131.3.peg.1531 or 1127131.3.peg.1925

6. thiamine-phosphate kinase (TMPK), EC 2.7.4.16
   ATP + Thiamin monophosphate → ADP + Thiamine diphosphate  (cytosol)
   Genes: g.24438.CDS.848

7. Thiamine-phosphate diphosphorylase (TMPPP_1)
   2-Methyl-4-amino-5-hydroxymethylpyrimidine diphosphate + 4-Methyl-5-[2-(phosphonooxy)ethyl]-1,3-thiazole-2-carboxylate + 2 H+ ⇌ CO2 + Diphosphate + Thiamin monophosphate  (cytosol)
   Genes: 1127131.3.1531_5.peg or 1127131.3.1925_5.peg

8. hydroxyethylthiazole kinase (HETZK), EC 2.7.1.50
   4-Methyl-5-(2-hydroxyethyl)-thiazole + ATP → 4-Methyl-5-(2-phosphoethyl)-thiazole + ADP + H+  (cytosol)
   Genes: g.24438.CDS.1043

Genes: g.24438.CDS.1043, 1127131.3.peg.1926, 1127131.3.peg.193, 1127131.3.1926_18.peg, g.24438.CDS.1130, g.24438.CDS.589, g.24438.CDS.1127, g.24438.CDS.625, g.24438.CDS.848, 1127131.3.peg.1531, 1127131.3.peg.1925, 1127131.3.1531_5.peg, 1127131.3.1925_5.peg